L-valine biosynthesis in Candidatus Jidaibacter acanthamoebae

Class: Amino-acid biosynthesis. Proteins placed by automatic annotation (unreviewed entries).

Sub-pathway: L-valine from pyruvate
Step 4 of 4: branched-chain-amino-acid transaminase (EC 2.6.1.42). Genes: ilvE_2 (NF27_HS00250, A0A0C1QJV9)
  L-valine + 2-oxoglutarate = 3-methyl-2-oxobutanoate + L-glutamate [RHEA:24813]
  L-leucine + 2-oxoglutarate = 4-methyl-2-oxopentanoate + L-glutamate [RHEA:18321]
  L-isoleucine + 2-oxoglutarate = (S)-3-methyl-2-oxopentanoate + L-glutamate [RHEA:24801]
